EMBL GEMs Photobacterium marinum AK15: Inorganic Ion Transport and Metabolism
Organism: Photobacterium marinum AK15
41 reactions and 37 genes.
The model file names no subsystems; reactions are grouped by the subsystem or pathway that their identifiers have in BiGG, VMH, KEGG or MetaCyc, so a group may be only a fragment of its pathway.

1. Arsenate reductase, EC 1.20.4.1
   Arsenate + 2 Reduced glutathione → Arsenite + Oxidized glutathione + H2O  (cytosol)
   Genes: WP_007468357.1

2. Calcium / sodium antiporter (1:1)
   Calcium [cytosol] + Sodium [periplasm] ⇌ Sodium [cytosol] + Calcium [periplasm]
   Genes: WP_007464343.1

3. Chloride transport out via proton antiport (2:1) (periplasm)
   H+ [cytosol] + 2 Chloride [periplasm] → 2 Chloride [cytosol] + H+ [periplasm]
   Genes: WP_007470650.1

4. Cobalt (Co+2) ABC transporter (periplasm)
   ATP [cytosol] + Co2+ [cytosol] + H2O [cytosol] → ADP [cytosol] + H+ [cytosol] + Phosphate [cytosol] + Co2+ [periplasm]
   Genes: WP_007467139.1

5. Cobalt (Co+2) transport out via proton antiport (periplasm)
   Co2+ [cytosol] + H+ [periplasm] → H+ [cytosol] + Co2+ [periplasm]
   Genes: WP_086004384.1

6. Copper (Cu+2) ABC transporter (periplasm), EC 3.6.3.4
   ATP [cytosol] + Cu2+ [cytosol] + H2O [cytosol] → ADP [cytosol] + H+ [cytosol] + Phosphate [cytosol] + Cu2+ [periplasm]
   Genes: WP_007467139.1

7. Cyanide sulfurtransferase (periplasmic), EC 2.8.1.1
   Hydrogen cyanide + Thiosulfate → H+ + Sulfite + Thiocyanate  (periplasm)
   Genes: WP_007467088.1 or WP_007471187.1

8. Iron (II) transport via ABC system (periplasm)
   ATP [cytosol] + H2O [cytosol] + Fe2+ [periplasm] → ADP [cytosol] + Fe2+ [cytosol] + H+ [cytosol] + Phosphate [cytosol]
   Genes: WP_007461756.1

9. Iron (III) transport via ABC system (periplasm to cytoplasm), EC 3.6.3.30
   ATP [cytosol] + H2O [cytosol] + Fe3+ [periplasm] → ADP [cytosol] + Fe3+ [cytosol] + H+ [cytosol] + Phosphate [cytosol]
   Genes: WP_007464466.1 and WP_007464470.1 and WP_036799249.1

10. Fe-enterobactin transport via ABC system (periplasm), EC 3.6.3.34
   ATP [cytosol] + H2O [cytosol] + Fe-enterobactin [periplasm] → ADP [cytosol] + Fe-enterobactin [cytosol] + H+ [cytosol] + Phosphate [cytosol]

11. Fe-enterobactin reduction (Fe(III)-unloading)
   2 Fe-enterobactin + Reduced riboflavin → 2 Enterochelin + 2 Fe2+ + 2 H+ + Riboflavin  (cytosol)

12. Enterochelin transport (secretion periplasm)
   Enterochelin [periplasm] + H+ [periplasm] → H+ [cytosol] + Enterochelin [extracellular space]
   Genes: WP_007467671.1

13. Mercury (Hg+2) ABC transporter (periplasm)
   ATP [cytosol] + H2O [cytosol] + Hg2+ [cytosol] → ADP [cytosol] + H+ [cytosol] + Phosphate [cytosol] + Hg2+ [periplasm]
   Genes: WP_007467139.1

14. Magnesium (Mg+2) ABC transporter (ubtake, periplasm), EC 3.6.3.2
   ATP [cytosol] + H2O [cytosol] + Magnesium [periplasm] → ADP [cytosol] + H+ [cytosol] + Magnesium [cytosol] + Phosphate [cytosol]
   Genes: WP_007462987.1

15. Manganese (Mn+2) transport out via proton antiport (periplasm)
   Mn2+ [cytosol] + H+ [periplasm] → H+ [cytosol] + Mn2+ [periplasm]
   Genes: WP_086004384.1

16. Molybdate transport via ABC system (periplasm), EC 3.6.3.29
   ATP [cytosol] + H2O [cytosol] + Molybdate [periplasm] → ADP [cytosol] + H+ [cytosol] + Molybdate [cytosol] + Phosphate [cytosol]
   Genes: WP_007464958.1 and WP_007464960.1 and WP_007464963.1

17. Nitrious oxide transport (diffusion)
   Nitrous oxide [periplasm] ⇌ Nitrous oxide [cytosol]
   Genes: none (spontaneous)

18. Sodium proton antiporter (H:NA is 1.5) (periplasm)
   2 Sodium [cytosol] + 3 H+ [periplasm] → 3 H+ [cytosol] + 2 Sodium [periplasm]
   Genes: WP_007470023.1

19. Sodium proton antiporter (H:NA is 2) (periplasm)
   Sodium [cytosol] + 2 H+ [periplasm] → 2 H+ [cytosol] + Sodium [periplasm]
   Genes: WP_007464871.1

20. Sodium transport out via proton antiport (cytoplasm to periplasm)
   Sodium [cytosol] + H+ [periplasm] → H+ [cytosol] + Sodium [periplasm]
   Genes: WP_007464937.1 or WP_007470969.1 or WP_051035684.1 or WP_083882306.1

21. Ammonia reversible transport (periplasm)
   Ammonium [periplasm] ⇌ Ammonium [cytosol]
   Genes: none (spontaneous)

22. Nickle (Ni+2) ABC transporter (periplasm), EC 3.6.3.24
   ATP [cytosol] + H2O [cytosol] + Nickel [cytosol] → ADP [cytosol] + H+ [cytosol] + Phosphate [cytosol] + Nickel [periplasm]
   Genes: WP_007467139.1

23. Nickle (Ni+2) transport out via proton antiport (periplasm)
   Nickel [cytosol] + H+ [periplasm] → H+ [cytosol] + Nickel [periplasm]
   Genes: WP_086004384.1

24. Nitrite transport in via proton symport, reversible (periplasm)
   H+ [periplasm] + Nitrite [periplasm] ⇌ H+ [cytosol] + Nitrite [cytosol]
   Genes: WP_007463705.1

25. NO transport (diffusion)
   Nitric oxide [periplasm] ⇌ Nitric oxide [cytosol]
   Genes: none (spontaneous)

26. O2 transport via diffusion (periplasm)
   O2 [periplasm] ⇌ O2 [cytosol]
   Genes: none (spontaneous)

27. Phosphate transport via ABC system (uptake, periplasm), EC 3.6.3.27
   ATP [cytosol] + H2O [cytosol] + Phosphate [periplasm] → ADP [cytosol] + H+ [cytosol] + 2 Phosphate [cytosol]
   Genes: WP_007466750.1 and WP_007466757.1 and WP_036800207.1 and WP_036800266.1

28. Salmochelin S4 Fe III transport via ABC system periplasm
   ATP [cytosol] + H2O [cytosol] + Salmochelin-S4-Fe-III [periplasm] → ADP [cytosol] + H+ [cytosol] + Phosphate [cytosol] + Salmochelin-S4-Fe-III [cytosol]

29. Salmochelin S4 Fe III reduction Fe III unloading
   Reduced riboflavin + 2 Salmochelin-S4-Fe-III → 2 Fe2+ + 2 H+ + Riboflavin + 2 Salmochelin-S4  (cytosol)

30. Salmochelin S4 transport secretion periplasm
   H+ [periplasm] + Salmochelin-S4 [periplasm] → H+ [cytosol] + Salmochelin-S4 [extracellular space]

31. Sulfate transport in via proton symport (periplasm to cytoplasm)
   H+ [periplasm] + Sulfate [periplasm] → H+ [cytosol] + Sulfate [cytosol]
   Genes: WP_007468339.1

32. Sulfate transport via ABC system (periplasm), EC 3.6.3.25
   ATP [cytosol] + H2O [cytosol] + Sulfate [periplasm] → ADP [cytosol] + H+ [cytosol] + Phosphate [cytosol] + Sulfate [cytosol]
   Genes: WP_007464958.1 and WP_007464960.1 and WP_007464963.1

33. Thiosulfate transport via ABC system (periplasm), EC 3.6.3.25
   ATP [cytosol] + H2O [cytosol] + Thiosulfate [periplasm] → ADP [cytosol] + H+ [cytosol] + Phosphate [cytosol] + Thiosulfate [cytosol]

34. Cadmium (Cd+2) ABC transporter (periplasm), EC 3.6.3.46
   ATP [cytosol] + Cadmium [cytosol] + H2O [cytosol] → ADP [cytosol] + H+ [cytosol] + Phosphate [cytosol] + Cadmium [periplasm]
   Genes: WP_007467139.1

35. Cadmium (+2) transport in via permease (no H+)
   Cadmium [periplasm] → Cadmium [cytosol]

36. Cadmium (Cd+2) transport out via proton antiport (periplasm)
   Cadmium [cytosol] + H+ [periplasm] → H+ [cytosol] + Cadmium [periplasm]
   Genes: WP_086004384.1

37. Potassium transport in via proton symport (periplasm)
   H+ [periplasm] + Potassium [periplasm] → H+ [cytosol] + Potassium [cytosol]
   Genes: WP_007471400.1 or (WP_007462037.1 and WP_007471400.1) or (WP_007468650.1 and WP_007471400.1) or (WP_007462037.1 and WP_007468650.1 and WP_007471400.1)

38. Potassium transport out via proton antiport (periplasm)
   Potassium [cytosol] + H+ [periplasm] → H+ [cytosol] + Potassium [periplasm]
   Genes: WP_007461699.1 or WP_007463817.1 or WP_007469244.1 or WP_007470969.1 or WP_051035684.1

39. Zinc (Zn+2) ABC transporter, efflux (periplasm), EC 3.6.3.5
   ATP [cytosol] + H2O [cytosol] + Zinc [cytosol] → ADP [cytosol] + H+ [cytosol] + Phosphate [cytosol] + Zinc [periplasm]
   Genes: WP_007467139.1

40. Zinc (Zn+2) transport via ABC system (periplasm), EC 3.6.3.5
   ATP [cytosol] + H2O [cytosol] + Zinc [periplasm] → ADP [cytosol] + H+ [cytosol] + Phosphate [cytosol] + Zinc [cytosol]
   Genes: WP_007461746.1 and WP_007461750.1 and WP_036798345.1

41. Zinc (Zn+2) transport out via proton antiport (periplasm)
   Zinc [cytosol] + H+ [periplasm] → H+ [cytosol] + Zinc [periplasm]
   Genes: WP_086004384.1

Genes: WP_007468357.1, WP_007464343.1, WP_007467139.1, WP_086004384.1, WP_007470650.1, WP_007467088.1, WP_007471187.1, WP_007461756.1, WP_007464466.1, WP_007464470.1, WP_036799249.1, WP_007467671.1, WP_007471400.1, WP_007462037.1, WP_007468650.1, WP_007461699.1, WP_007463817.1, WP_007469244.1, WP_007470969.1, WP_051035684.1, WP_007462987.1, WP_007464958.1, WP_007464960.1, WP_007464963.1, WP_007470023.1, WP_007464871.1, WP_007464937.1, WP_083882306.1, WP_007463705.1, WP_007466750.1, WP_007466757.1, WP_036800207.1, WP_036800266.1, WP_007468339.1, WP_007461746.1, WP_007461750.1, WP_036798345.1